Cytokinins-O-glucoside biosynthesis

Organism: Corchorus olitorius
Source: Plant Reactome R-COL-1119473; GO: cytokinin biosynthetic process (GO:0009691)

Inferred computationally, by protein orthology, from the curated rice pathway; names of forms and residue numbers follow that pathway's proteins.

Parent pathway: Hormone signaling, transport, and metabolism

Steps (the source gives no order):

Step 1. trans-zeatin+UDP-D-glucose->trans-zeatin-O-glucoside+UDP
Inputs: trans-zeatin + UDP-Glc
Outputs: trans-zeatin-O-glucoside + UDP
Compartment: cytosol
Catalyst: Trans-zeatin O-beta-D-glucosyltransferase, trans-zeatin O-beta-D-glucosyltransferase activity (EC 2.4.1.203)
Where:
  UDP-Glc = UDP-alpha-D-glucose(2-)
  Trans-zeatin O-beta-D-glucosyltransferase = any of Homologues of UDP-glucoronosyl and UDP-glucosyl transferase domain containing protein (LOC_OS07G13660.1), Homologues of cytokinin-O-glucosyltransferase 2 (LOC_OS02G28900.1), Homologues of cytokinin-O-glucosyltransferase 2 (LOC_OS04G25800.1)
  Homologues of UDP-glucoronosyl and UDP-glucosyl transferase domain containing protein (LOC_OS07G13660.1) = any of A0A1R3I1D3, A0A1R3HZJ3
  Homologues of cytokinin-O-glucosyltransferase 2 (LOC_OS02G28900.1) = any of A0A1R3JIG7, A0A1R3JRD1, A0A1R3KXQ4
  Homologues of cytokinin-O-glucosyltransferase 2 (LOC_OS04G25800.1) = any of A0A1R3GHF7, A0A1R3JIG7, A0A1R3JRD1, A0A1R3KXQ4

Step 2. dihydrozeatin+UDP-D-glucose->dihydrozeatin-O-glucoside+UDP
Inputs: dihydrozeatin + UDP-Glc
Outputs: dihydrozeatin-O-glucoside + UDP
Compartment: cytosol
Catalyst: Trans-zeatin O-beta-D-glucosyltransferase, glycosyltransferase activity (EC 2.4)

Step 3. cis-zeatin+UDP-D-glucose->cis-zeatin-O-glucoside+UDP
Inputs: cis-zeatin + UDP-Glc
Outputs: cis-zeatin-O-glucoside + UDP
Compartment: cytosol
Catalyst: Trans-zeatin O-beta-D-glucosyltransferase, cis-zeatin O-beta-D-glucosyltransferase activity (EC 2.4.1.215)

Step 4. dihydrozeatin-9-N-glucoside+UDP-D-glucose->dihydrozeatin-9-N-glucoside-O-glucoside+UDP
Inputs: dihydrozeatin-9-N-glucoside + UDP-Glc
Outputs: dihydrozeatin-9-N-glucoside-O-glucoside + UDP
Compartment: cytosol
Catalyst: Trans-zeatin O-beta-D-glucosyltransferase, glycosyltransferase activity (EC 2.4)
Where:
  dihydrozeatin-9-N-glucoside = 9-(alpha-D-glucosyl)dihydrozeatin

Members (6): A0A1R3GHF7, A0A1R3HZJ3, A0A1R3I1D3, A0A1R3JIG7, A0A1R3JRD1, A0A1R3KXQ4